A KEGG organism pathway
Organism: Hydrogenovibrio thermophilus (Prokaryotes > Bacteria > other Gammaproteobacteria > Hydrogenovibrio)
Genes are placed on KEGG's reference pathway by orthology. The organism may not use every step.

[Genes]
  nth (EPV75_05785): endonuclease III [K10773; EC 3.2.2.-, 4.2.99.18]
  EPV75_02295: uracil-DNA glycosylase [K03648; EC 3.2.2.27]
  mutY (EPV75_00865): A/G-specific adenine glycosylase [K03575; EC 3.2.2.31]
  EPV75_10590: bifunctional DNA-formamidopyrimidine glycosylase/DNA-(apurinic or apyrimidinic site) lyase [K10563; EC 3.2.2.23, 4.2.99.18]
  EPV75_01150: DNA-3-methyladenine glycosylase I [K01246; EC 3.2.2.20]
  EPV75_11350: exodeoxyribonuclease III [K01142; EC 3.1.11.2]
  polA (EPV75_00400): DNA polymerase I [K02335; EC 2.7.7.7]
  EPV75_06895: DHH family phosphoesterase [K07462; EC 3.1.-.-]
  ligA (EPV75_06850): NAD-dependent DNA ligase LigA [K01972; EC 6.5.1.2]

Name of this pathway: Base excision repair - Hydrogenovibrio thermophilus
KEGG pathway htr03410
Class: Genetic Information Processing > Replication and repair
